Lipid metabolism > lipid A biosynthesis > UDP-3-O-acyl N-acetylglucosamine deacetylase (LpxC)
Chenopodium quinoa, MapMan bin assignment (PLAZA 5.0)

Identifier: 5.6.2
Parent bin: Lipid metabolism > lipid A biosynthesis

Genes assigned to this bin (2):
- LOC110694491 (probable UDP-3-O-acyl-N-acetylglucosamine deacetylase 2)
- LOC110712630 (probable UDP-3-O-acyl-N-acetylglucosamine deacetylase 2)
